NAD metabolism in Pediococcus acidilactici ERR2221299
Subsystem of AGORA2 Pediococcus acidilactici ERR2221299, a genome-scale metabolic model of Pediococcus acidilactici ERR2221299, version 2.01. It holds 9 reactions and 6 genes.
Reactions are grouped by the subsystem they have in other AGORA2 strains.

- ATP + NAD+ → ADP + H+ + NADP+ in the cytoplasm. NAD Kinase (EC 2.7.1.23), encoded by ERR2221299.contigs.RAST.CDS.1830. Rhea 18632; KEGG R00104; MetaNetX MNXR101882.
- dTTP + NAD+ → dTDP + H+ + NADP+ in the cytoplasm. NAD kinase (dTTP) (EC 2.7.1.23), encoded by ERR2221299.contigs.RAST.CDS.1830. MetaNetX MNXR94325.
- phosphate + N-Ribosylnicotinamide ⇌ H+ + Nicotinamide + alpha-D-Ribose 1-phosphate in the cytoplasm. Purine-Nucleoside Phosphorylase (EC 2.4.2.-, 2.4.2.1), encoded by ERR2221299.contigs.RAST.CDS.225. KEGG R02294; MetaNetX MNXR103048.
- H2O + Nicotinamide → Nicotinate + Ammonium in the cytoplasm. nicotinamidase (EC 3.5.1.19), encoded by ERR2221299.contigs.RAST.CDS.832. MetaNetX MNXR83458.
- H+ + Nicotinate + 5-Phospho-alpha-D-ribose 1-diphosphate → Nicotinate D-ribonucleotide + Diphosphate in the cytoplasm. NAPRTase (EC 2.4.2.11), encoded by ERR2221299.contigs.RAST.CDS.769. MetaNetX MNXR101910.
- ATP + H+ + Nicotinate D-ribonucleotide → Deamino-NAD+ + Diphosphate in the cytoplasm. Nicotinate-Nucleotide Adenylyltransferase (EC 2.7.7.1, 2.7.7.18), encoded by ERR2221299.contigs.RAST.CDS.493. Rhea 22863; KEGG R03005; MetaNetX MNXR101978.
- ATP + Deamino-NAD+ + Ammonium → AMP + H+ + NAD+ + Diphosphate in the cytoplasm. NAD synthase (nh3) (EC 6.3.1.5, 6.3.5.1), encoded by ERR2221299.contigs.RAST.CDS.768. Rhea 21191; KEGG R00189; MetaNetX MNXR101897.
- 5,6-Dimethylbenzimidazole + Nicotinate D-ribonucleotide → N1-(5-Phospho-alpha-D-ribosyl)-5,6-dimethylbenzimidazole + H+ + Nicotinate in the cytoplasm. Nicotinate-nucleotide dimethylbenzimidazole phosphoribosyltransferase (EC 2.4.2.21), no gene assigned. MetaNetX MNXR3837.
- H+ + Nicotinate + alpha-D-Ribose 1-phosphate ⇌ Nicotinate D-ribonucleoside + phosphate in the cytoplasm. nucleotide phosphatase (EC 2.4.2.1), encoded by ERR2221299.contigs.RAST.CDS.225. MetaNetX MNXR3856.